Pentose phosphate pathway in Gracilibacillus ureilyticus CGMCC 1 7727
Subsystem of EMBL GEMs Gracilibacillus ureilyticus CGMCC 1 7727, a genome-scale metabolic model of Gracilibacillus ureilyticus CGMCC 1 7727. It holds 12 reactions and 11 genes.
The model file names no subsystems; reactions are grouped by the subsystem or pathway that their identifiers have in BiGG, VMH, KEGG or MetaCyc, so a group may be only a fragment of its pathway.

1. 2-dehydro-3-deoxy-phosphogluconate aldolase (EDA), EC 4.1.2.55
   2-Dehydro-3-deoxy-D-gluconate 6-phosphate -> Glyceraldehyde 3-phosphate + Pyruvate  (cytosol)
   Genes: WP_089739366.1 or WP_089741590.1

2. Transaldolase (TALA), EC 2.2.1.2
   Glyceraldehyde 3-phosphate + Sedoheptulose 7-phosphate <-> D-Erythrose 4-phosphate + D-Fructose 6-phosphate  (cytosol)

3. Sedoheptulose 1,7-bisphosphate D-glyceraldehyde-3-phosphate-lyase (FBA3), EC 4.1.2.13
   Sedoheptulose 1,7-bisphosphate <-> Dihydroxyacetone phosphate + D-Erythrose 4-phosphate  (cytosol)
   Genes: WP_089742577.1

4. Transketolase (TKT2), EC 2.2.1.1
   D-Erythrose 4-phosphate + D-Xylulose 5-phosphate <-> D-Fructose 6-phosphate + Glyceraldehyde 3-phosphate  (cytosol)
   Genes: WP_089738059.1

5. Transketolase (TKT1), EC 2.2.1.1
   Alpha-D-Ribose 5-phosphate + D-Xylulose 5-phosphate <-> Glyceraldehyde 3-phosphate + Sedoheptulose 7-phosphate  (cytosol)
   Genes: WP_089738059.1

6. Glucose 6-phosphate dehydrogenase (G6PDH2r), EC 1.1.1.49
   D-Glucose 6-phosphate + NADP+ <-> 6-phospho-D-glucono-1,5-lactone + H+ + NADPH  (cytosol)
   Genes: WP_089740338.1

7. 6-phosphogluconolactonase (PGL), EC 3.1.1.31
   6-phospho-D-glucono-1,5-lactone + H2O -> 6-Phospho-D-gluconate + H+  (cytosol)
   Genes: WP_089742046.1

8. Phosphogluconate dehydrogenase (GND), EC 1.1.1.44
   6-Phospho-D-gluconate + NADP+ -> CO2 + NADPH + D-Ribulose 5-phosphate  (cytosol)
   Genes: WP_089739621.1 or WP_089740336.1

9. Ribulose 5-phosphate 3-epimerase (RPE), EC 5.1.3.1
   D-Ribulose 5-phosphate <-> D-Xylulose 5-phosphate  (cytosol)
   Genes: WP_089737805.1

10. Ribose-5-phosphate isomerase (RPI), EC 5.3.1.6
   Alpha-D-Ribose 5-phosphate <-> D-Ribulose 5-phosphate  (cytosol)
   Genes: WP_089744387.1

11. Glucose 6 phosphate isomerase (G6PI), EC 5.3.1.9
   D-Glucose 6-phosphate <-> Beta D glucose 6 phosphate  (cytosol)
   Genes: WP_089740849.1

12. Sedoheptulose-bisphosphatase (SBP), EC 3.1.3.37
   H2O + Sedoheptulose 1,7-bisphosphate -> Phosphate + Sedoheptulose 7-phosphate  (cytosol)

Genes: WP_089739366.1, WP_089741590.1, WP_089742577.1, WP_089740338.1, WP_089740849.1, WP_089739621.1, WP_089740336.1, WP_089742046.1, WP_089737805.1, WP_089744387.1, WP_089738059.1